(R)-mevalonate biosynthesis in Caenorhabditis nigoni

Class: Metabolic intermediate biosynthesis. Proteins placed by automatic annotation (unreviewed entries).

Sub-pathway: (R)-mevalonate from acetyl-CoA
Step 2 of 3: hydroxymethylglutaryl-CoA synthase (EC 2.3.3.10). Genes: Cni-hmgs-1 (B9Z55_000132, A0A2G5VFA1)
  acetoacetyl-CoA + acetyl-CoA + H2O = (3S)-3-hydroxy-3-methylglutaryl-CoA + CoA + H(+) [RHEA:10188]
Step 3 of 3: hydroxymethylglutaryl-CoA reductase (NADPH) (EC 1.1.1.34). Genes: Cni-hmgr-1 (B9Z55_011839, A0A2G5ULT3)
  (R)-mevalonate + 2 NADP(+) + CoA = (3S)-3-hydroxy-3-methylglutaryl-CoA + 2 NADPH + 2 H(+) [RHEA:15989]
